One subsystem of EMBL GEMs Nioella nitratireducens SSW136, a genome-scale metabolic model of Nioella nitratireducens SSW136: 13 reactions and 15 genes.
The model file names no subsystems; reactions are grouped by the subsystem or pathway that their identifiers have in BiGG, VMH, KEGG or MetaCyc, so a group may be only a fragment of its pathway.

reaction | equation | compartment | EC | gene rule | PMID
Aspartate kinase | L-Aspartate + ATP <=> 4-Phospho-L-aspartate + ADP | cytosol | 2.7.2.4 | WP_071672626.1 or WP_071673629.1 | -
Aspartate-semialdehyde dehydrogenase | L-Aspartate 4-semialdehyde + NADP+ + Phosphate <=> 4-Phospho-L-aspartate + H+ + NADPH | cytosol | 1.2.1.11 | WP_071674191.1 | -
L-allo-threonine dehydrogenase | L-Allo-threonine + NADP+ <=> L-2-Amino-3-oxobutanoate + H+ + NADPH | cytosol | 1.1.1.381 | WP_071673008.1 | -
Homoserine dehydrogenase (NADPH) | L-Homoserine + NADP+ <=> L-Aspartate 4-semialdehyde + H+ + NADPH | cytosol | 1.1.1.3 | WP_071674086.1 | -
Dihydrodipicolinate synthase | L-Aspartate 4-semialdehyde + Pyruvate => 2,3-Dihydrodipicolinate + H+ + 2 H2O | cytosol | - | WP_071673756.1 | -
Dihydrodipicolinate reductase (NADPH) | 2,3-Dihydrodipicolinate + H+ + NADPH => NADP+ + 2,3,4,5-Tetrahydrodipicolinate | cytosol | 1.3.1.26 | WP_071674339.1 | -
Tetrahydrodipicolinate succinylase | H2O + Succinyl-CoA + 2,3,4,5-Tetrahydrodipicolinate => CoA + N-Succinyl-2-L-amino-6-oxoheptanedioate | cytosol | 2.3.1.117 | WP_071675849.1 | -
Succinyldiaminopimelate transaminase | 2-Oxoglutarate + N-Succinyl-LL-2,6-diaminoheptanedioate <=> L-Glutamate + N-Succinyl-2-L-amino-6-oxoheptanedioate | cytosol | 2.6.1.17 | WP_071672920.1 or WP_071674441.1 | -
Homoserine kinase | ATP + L-Homoserine => ADP + H+ + O-Phospho-L-homoserine | cytosol | 2.7.1.39 | - | -
Threonine synthase | H2O + O-Phospho-L-homoserine => Phosphate + L-Threonine | cytosol | 4.2.3.1 | WP_071673613.1 | -
Succinyl-diaminopimelate desuccinylase | H2O + N-Succinyl-LL-2,6-diaminoheptanedioate => LL-2,6-Diaminoheptanedioate + Succinate | cytosol | 3.5.1.18 | WP_071673207.1 or WP_071675844.1 | -
Diaminopimelate epimerase | LL-2,6-Diaminoheptanedioate <=> Meso-2,6-Diaminoheptanedioate | cytosol | 5.1.1.7 | WP_071675505.1 | -
Diaminopimelate decarboxylase | Meso-2,6-Diaminoheptanedioate + H+ => CO2 + L-Lysine | cytosol | 4.1.1.20 | WP_071673000.1 | -

Subsystem: Threonine and Lysine Metabolism